Regulon: LOC103874400 targets (part 2 of 4)
Species: Brassica rapa
Database: PlantRegMap

Genes with the motif in their promoter, continued:
LOC103868496, LOC103832014, LOC103855721, LOC103843862, LOC103873136, LOC103847235, LOC103844488, LOC103866655, LOC103836951, LOC103827944, LOC103834135, LOC103847090, LOC103856245, LOC103854005, LOC103874675, LOC103863531, LOC103843496, LOC103827510, LOC103843463, LOC103846100, LOC103839883, LOC103873106, LOC103831283, LOC103864717, LOC103870888,
LOC103843329, LOC103831067, LOC103836358, LOC103834790, TRNAQ-CUG, LOC103875297, LOC103846141, LOC103844015, LOC103847423, LOC103834007, LOC103872788, LOC103829840, LOC103845461, LOC103832083, LOC103871585, LOC103843081, LOC103849696, LOC103865027, LOC103835391, LOC103850648, LOC103846902, LOC103844962, LOC103836669, LOC103864339, LOC103857221,
LOC103874641, LOC103861570, LOC103828113, LOC103866672, LOC103866935, LOC103864677, LOC103854648, LOC103865411, LOC103853166, LOC103841216, LOC103834622, LOC103860804, LOC103844593, LOC103847922, LOC103851177, LOC103862066, LOC103843760, LOC103860907, LOC103837128, LOC103848236, LOC103840192, LOC103832353, LOC103839703, LOC103837844, LOC103833367,
LOC103835398, LOC103871813, LOC103863962, LOC103875460, LOC103836011, LOC103842060, LOC103864153, LOC103843925, LOC103833109, LOC103849835, LOC103862003, LOC103863845, LOC103828873, LOC103866340, LOC103833717, LOC103871278, LOC103844285, LOC103829671, LOC103842583, LOC103863091, LOC103871975, LOC103845954, LOC103838272, LOC103857802, LOC103861510,
LOC103860672, LOC103869409, LOC103850575, LOC103846215, LOC103842599, LOC103850369, LOC103843172, LOC103835118, LOC103829209, LOC103865030, LOC103859128, LOC103868926, LOC103860523, LOC103836864, LOC103869612, LOC103845896, LOC103874316, LOC103859212, LOC103857002, LOC103871872, LOC103840535, LOC103832063, LOC103835183, LOC103859040, LOC103854507,
LOC103860098, LOC103844558, LOC103842278, LOC103870140, LOC103841534, LOC103871146, LOC103832552, LOC103842341, LOC103843771, LOC103842545, LOC103834650, LOC103847040, LOC103848258, LOC103843137, LOC103828008, LOC103870456, LOC103837581, LOC103838550, LOC103851006, LOC103838763, LOC103863038, LOC103852603, LOC103840316, LOC103875117, LOC103839870,
LOC103831780, LOC103834833, LOC103853789, LOC103856459, LOC103848074, LOC103844447, LOC103873224, LOC103870725, LOC103871232, LOC103831212, LOC103868301, LOC103839882, LOC103860025, LOC103862018, LOC103864260, LOC103829958, LOC103858791, LOC103842795, LOC103873137, LOC103838005, LOC103863605, LOC103871666, TRNAY-GUA, LOC103843175, LOC103851223,
LOC103851783, LOC103831697, LOC103845446, LOC103862010, TRNAP-UGG, LOC103875075, LOC103864580, LOC103872590, LOC103854859, LOC103842295, LOC103870798, LOC103852396, LOC103843638, LOC103851327, LOC103868769, LOC103848634, LOC103835155, LOC103859835, LOC103864470, LOC103874225, LOC103859402, LOC103847971, LOC103845238, LOC103850272, LOC103869243,
LOC103839198, LOC103836953, LOC103867771, LOC103846943, LOC103832059, LOC103845931, LOC103860749, LOC103871034, LOC103854545, LOC103842058, LOC103846401, LOC103827901, LOC103847256, LOC103867514, LOC103874909, LOC103870527, LOC103843821, LOC103831453, LOC103853117, LOC103855122, LOC103834797, LOC103845457, LOC103870067, LOC103845936, LOC103857269,
LOC103850572, LOC103841157, LOC103840978, LOC103872073, LOC103828169, LOC103873111, LOC103837226, LOC103830476, LOC103850994, LOC103828547, LOC103864108, LOC103863682, LOC103832950, LOC103874041, LOC103849270, LOC103866480, LOC103849640, LOC103860018, LOC103861339, LOC103853134, LOC103840442, LOC103850808, LOC103865438, LOC103864030, LOC103852281,
LOC103869211, LOC103828579, LOC103870468, LOC103834664, LOC103832069, LOC103837343, LOC103862637, LOC103862892, LOC103838684, LOC103856608, LOC103865201, LOC103860037, LOC103829085, LOC103858583, LOC103837315, LOC103854684, LOC103839040, LOC103828337, LOC103854391, LOC103856446, LOC103831863, LOC103844336, LOC103836818, LOC103859410, LOC103836994,
LOC103853880, LOC103873754, LOC103841818, LOC103864736, LOC103833288, LOC103833005, LOC103852802, LOC103830987, LOC103848615, LOC103859653, TRNAP-CGG, LOC103863603, LOC103854238, LOC103828836, LOC103867519, LOC103870843, LOC103847168, LOC103848476, LOC103858246, LOC103853289, LOC103873348, LOC103845918, LOC103831441, LOC103853861, LOC103856085,
LOC103835926, LOC103832383, LOC103841116, LOC103874586, LOC103873775, LOC103871212, LOC103843100, LOC103863427, LOC103851257, LOC103855404, LOC103845103, LOC103861508, LOC103830497, LOC103842514, LOC103865917, LOC103850073, LOC103857484, LOC103828753, LOC103864974, LOC103828109, LOC103854382, LOC103858749, LOC103847916, LOC103843282, LOC103856461,
LOC103872511, LOC103837405, LOC103866940, LOC103831429, LOC103856369, LOC103869818, LOC103854501, LOC103827520, TRNAT-AGU, LOC103861722, LOC103836167, LOC103850911, LOC103861038, LOC103838924, LOC103833508, LOC103875291, LOC103871950, LOC103836638, LOC103875412, LOC103851672, LOC103839009, LOC103872606, LOC103831878, LOC103830457, LOC103829852,
LOC103854982, LOC103864543, TRNAM-CAU, LOC103840142, LOC103861503, LOC103856623, LOC103864931, LOC103863112, LOC103874280, LOC103868098, LOC103853226, LOC103841660, LOC103841652, LOC103833554, LOC103867729, LOC103846846, LOC103829004, LOC103845008, LOC103842360, LOC103848400, LOC103873368, LOC103845617, LOC103868612, LOC103846023, LOC103839030,
LOC103860292, LOC103865061, LOC103828299, LOC103874231, LOC103871546, LOC103849254, LOC103863668, LOC103831498, LOC103860195, LOC103844572, LOC103873906, LOC103871461, LOC103860386, LOC103872222, LOC103834111, LOC103830124, LOC103843180, LOC103856906, LOC103856269, LOC103868177, LOC103873036, LOC103856405, LOC103845758, LOC103864215, LOC103841131,
LOC103874281, LOC103864842, LOC103830635, LOC103848696, LOC103862718, LOC103843805, LOC103842765, LOC103828607, LOC103858469, LOC103869396, LOC103839565, LOC103849040, LOC103867825, LOC103841026, LOC103852725, LOC103849227, LOC103843319, LOC103863261, LOC103872224, LOC103869636, LOC103844010, LOC103864181, LOC103870366, LOC103868129, LOC103841442,
LOC103867182, LOC103867135, LOC103846922, LOC103249142, LOC103843812, LOC103863536, LOC103835101, LOC103843550, LOC103845095, LOC103857890, LOC103862182, LOC103854568, LOC103855135, LOC103851073, LOC103870609, LOC103873183, LOC103856033, LOC103841599, LOC103833722, LOC103863858, LOC103859721, LOC103847121, LOC103854395, LOC103834533, LOC103866084,
LOC103870740, LOC103837625, LOC103849558, LOC103829284, LOC103848894, LOC103857079, LOC103828594, LOC103830755, LOC103834366, LOC103862775, LOC103835131, LOC103863321, LOC103867391, LOC103830986, LOC103830456, LOC103870600, LOC103870540, LOC103844997, LOC103854863, LOC103872050, LOC103868847, LOC103842319, LOC103835203, LOC103832815, LOC103862328,
LOC103858123, LOC103864421, LOC103859817, LOC103827885, LOC103867521, LOC103865090, LOC103873112, LOC103827527, LOC103847362, LOC103853164, LOC103875265, LOC103855445, LOC103848523, LOC103847586, LOC103830684, LOC103856952, LOC103860871, LOC103849498, LOC103862163, LOC103860926, LOC103852164, LOC103864042, LOC103842178, LOC103846747, LOC103871738,
LOC103844654, LOC103855686, LOC103861667, LOC103869567, LOC103841163, LOC103866365, LOC103866853, LOC103850292, LOC103839722, LOC103836754, LOC103873043, LOC103841058, LOC103874219, LOC103866362, LOC103832570, LOC103835326, LOC103857702, LOC103828669, LOC103843630, LOC103871121, LOC103868852, LOC103847839, LOC103849459, LOC103832016, LOC103841598,
LOC103863716, LOC103834329, LOC103840525, LOC103865284, LOC103850348, LOC103836133, LOC103870751, LOC103844219, LOC103868550, LOC103841409, LOC103870466, LOC103832446, LOC103847404, LOC103860557, LOC103873938, LOC103870511, LOC103849410, LOC103847999, LOC103843509, LOC103858243, LOC103834204, LOC103871152, LOC103831110, LOC103865974, LOC103851046,
LOC103827753, LOC103865484, LOC103849210, LOC103840569, LOC103868872, LOC103837473, LOC103847816, LOC103829164, LOC103847325, LOC103828512, LOC103872183, LOC103863540, LOC103874012, LOC103856315, LOC103839710, LOC103865530, LOC103868442, LOC103847552, LOC103853864, LOC103869236, LOC103827616, LOC103852670, LOC103853282, LOC103843828, LOC103863750,
LOC103843052, LOC103861705, LOC103863363, LOC103864093, LOC103862216, LOC103870646, LOC103829486, LOC103846932, LOC103828817, LOC103870348, LOC103859958, LOC103857385, LOC103842298, LOC103842249, LOC103846256, LOC103852974, LOC103872434, LOC103871347, LOC103834158, LOC103828187, LOC103865704, LOC103834709, LOC103872287, LOC103841326, LOC103853544,
LOC103854344, LOC103844424, LOC103858984, LOC103831788, LOC103834529, LOC103858840, LOC103847330, LOC103842314, LOC103831943, LOC103869515, LOC103869362, LOC103859035, LOC103875259, LOC103871679, LOC103851301, LOC103846479, LOC103835526, LOC103871228, LOC103863405, LOC103863657, LOC103835208, LOC103836163, LOC103872958, LOC103860950, LOC103852582,
LOC103860822, LOC103836716, LOC103848402, LOC103845000, LOC103852327, LOC103860335, LOC103844498, LOC103847670, LOC103837656, LOC103865840, LOC103861057, LOC103855880, LOC103829243, LOC103862132, LOC103837602, LOC103873755, LOC103849259, LOC103861372, LOC103858522, LOC103856554, LOC103836068, LOC103844239, LOC103840431, LOC103874576, LOC103870376,
LOC103859047, LOC103857406, LOC103833684, LOC103843887, TRNAE-UUC, LOC103827841, LOC103868279, LOC103867114, LOC103867058, LOC103846201, LOC103828813, LOC103836788, LOC103863123, LOC103866964, LOC103830764, LOC103832177, LOC103828455, LOC103834585, LOC103839723, LOC103850584, LOC103840067, LOC103868655, LOC103873595, LOC103851530, LOC103838069,
LOC103849901, LOC103845228, LOC103842338, LOC103840925, LOC103837106, LOC103872315, LOC103870446, LOC103866186, LOC103866522, LOC103858105, LOC103841426, LOC103853817, LOC103862513, LOC103855232, LOC103829502, LOC103872539, LOC103864013, LOC103852669, LOC103828133, LOC103865481, LOC103846977, LOC103858832, LOC103832858, LOC103851478, LOC103867246,
LOC103858995, LOC103841555, LOC103833566, LOC103848478, LOC103833979, LOC103849665, LOC103847174, LOC103834853, LOC103845151, LOC103837077, LOC103868921, LOC103842525, LOC103845464, LOC103841366, LOC103834852, LOC103870457, LOC103859834, LOC103832171, LOC103844568, LOC103830373, LOC103873704, LOC103833039, LOC103863897, LOC103834526, LOC103838534,
LOC103845812, LOC103846782, LOC103859800, LOC103871357, LOC103840179, LOC103861417, LOC103872643, LOC103856621, LOC103846187, LOC103856054, LOC103832455, LOC103833361, LOC103835681, LOC103874633, LOC103830346, LOC103850653, LOC103856237, LOC103869102, LOC103835372, LOC103868741, LOC103838090, LOC103861499, LOC103833376, LOC103842881, LOC103857886,
LOC103844419, LOC103863996, LOC103872808, LOC103835831, LOC103856901, LOC103871011, LOC103863233, LOC103848631, LOC103869626, LOC103830144, LOC103828066, LOC103862026, LOC103841928, LOC103871069, LOC103851834, LOC103863541, LOC103853071, LOC103841311, LOC103848734, LOC103851138, LOC103833110, LOC103843958, LOC103868649, LOC103843944, LOC103872737,
LOC103868378, LOC103863423, LOC103834203, LOC103867578, LOC103837787, LOC103847558, LOC103851460, LOC103861747, LOC103841852, LOC103835346, LOC103838305, LOC103856694, LOC103829315, LOC103864441, LOC103828955, LOC103860276, LOC103832498, LOC103837904, LOC103853578, LOC103859287, LOC103840782, LOC103871984, LOC103833282, LOC103862295, LOC103842741,
LOC103874253, LOC103860716, TRNAL-UAG, LOC103852847, LOC103846894, LOC103868925, LOC103872322, LOC103871626, LOC103853471, LOC103855875, LOC103874048, LOC103862489, LOC103830872, LOC103842290, LOC103874646, LOC103828001, LOC103869918, LOC103865683, LOC103832234, LOC103864463, LOC103829368, LOC103842692, LOC103870200, LOC103870297, LOC103844198,
LOC103837730, LOC103828365, LOC103856902, LOC103863020, LOC103874395, LOC103833309, LOC103860158, LOC103842116, LOC103837163, LOC103854065, LOC103843838, LOC103873751, LOC103842445, LOC103860065, LOC103839924, LOC103834440, LOC103847911, LOC103866402, LOC103843885, LOC103864840, LOC103848195, LOC103836484, LOC103827852, LOC103833742, LOC103860860,
LOC103856830, LOC103869423, LOC103872046, LOC103859411, LOC103843781, LOC103849768, LOC103827829, LOC103873196, LOC103849740, LOC103866282, LOC103853691, LOC103871761, LOC103846012, LOC103836287, LOC103830262, LOC103859770, LOC103847286, LOC103868969, LOC103834685, LOC103859064, LOC103844537, LOC103870976, LOC103862719, LOC103830448, LOC103855700,
LOC103833290, LOC103866942, LOC103831575, LOC103841699, LOC103862335, LOC103874382, LOC103863225, LOC103828132, LOC103843113, LOC103831231, LOC103862038, LOC103851782, LOC103868765, LOC103844004, LOC103851347, LOC103875414, LOC103831631, LOC103841585, LOC103855278, LOC103860192, LOC103827573, LOC103851562, LOC103828682, LOC103865604, LOC103851531,
LOC103852747, LOC103871053, LOC103858675, LOC103843177, LOC103849612, LOC103873356, LOC103845968, LOC103846381, LOC103844817, LOC103873700, LOC103872451, LOC103841361, LOC103832232, LOC103865867, LOC103873560, LOC103841159, LOC103858687, LOC103833810, LOC103865682, LOC103829425, LOC103859327, LOC103831046, LOC103842698, LOC103829603, LOC103849421,
LOC103872591, LOC103846284, LOC103831486, LOC103849145, LOC103868237, LOC103842600, LOC103860910, LOC103872680, LOC103836029, LOC103874631, LOC103866821, LOC103846607, LOC103850612, LOC103837477, LOC103855520, LOC103867329, LOC103833627, LOC103838956, LOC103870815, LOC103842571, LOC103855180, LOC103828266, LOC103858562, LOC103831033, LOC103848711,
LOC103839105, LOC103856268, LOC103863854, LOC103864292, LOC103840391, LOC103827954, LOC103853161, LOC103837704, LOC103866593, LOC103857775, LOC103862095, LOC103859748, LOC103863255, LOC103859825, LOC103853415, LOC103862660, LOC103839928, LOC103858145, LOC103844194, LOC103828500, LOC103847662, LOC103836282, LOC103830254, LOC103864405, LOC103841106,
LOC103857078, LOC103873616, LOC103855619, LOC103857896, LOC103829828, LOC103836719, LOC103856885, LOC103845130, LOC103828513, LOC103839709, LOC103828744, TRNAL-AAG, LOC103855589, LOC103858780, LOC103856602, LOC103865810, LOC103846056, LOC103855993, LOC103875095, LOC103853045, LOC103866819, LOC103858419, LOC103843500, LOC103827799, LOC103863082,
LOC103841842, LOC103864846, LOC103856164, LOC103862114, LOC103850872, LOC103873992, LOC103843593, LOC103868663, LOC103847420, LOC103829856, LOC103852010, LOC103830079, LOC103857986, LOC103870046, LOC103863208, LOC103861011, LOC103875343, LOC103852683, LOC103863362, LOC103872785, LOC103860712, LOC103869265, LOC103858864, LOC103830135, LOC103862582,
LOC103840570, LOC103845703, LOC103840151, LOC103830320, LOC103855715, LOC103850889, LOC103860172, LOC103857487, LOC103874002, LOC103856355, LOC103861482, LOC103832434, LOC103842689, LOC103829424, LOC103867272, LOC103855909, LOC103834986, LOC103840845, LOC103840168, LOC103836204, LOC103834297, LOC103848939, LOC103870015, LOC103866774, LOC103833783,
LOC103847070, LOC103872820, LOC103865112, LOC103832444, LOC103849460, LOC103869718, LOC103874836, TRNAV-CAC, LOC103866981, LOC103855608, LOC103833278, LOC103871775, LOC103841547, LOC103843209, LOC103835558, LOC103871214, LOC103832516, LOC103847659, LOC103866490, LOC103850077, LOC103862318, LOC103862325, LOC103861575, LOC103837657, LOC103847564,
LOC103871520, LOC103874034, LOC103871001, LOC103843356, LOC103873580, LOC103867682, LOC103873303, LOC103873712, LOC103837459, LOC103832267, LOC103871000, LOC103833938, LOC103856673, LOC103846138, LOC103842709, LOC103828930, LOC103865081, LOC103869011, LOC103873563, LOC103830980, LOC103869952, TRNAD-GUC, LOC103832269, LOC103871284, LOC103831039,
LOC103865589, LOC103866306, LOC103846549, LOC103875289, LOC103864943, LOC103869491, LOC103845404, LOC103865319, LOC103872855, LOC103839619, LOC103844165, LOC103849728, LOC103845065, LOC103852457, LOC103854417, LOC103846389, LOC103854705, LOC103861619, LOC103864754, LOC103840153, LOC103835303, LOC103848172, LOC103863434, LOC103831508, LOC103851725,
LOC103873749, LOC103847158, LOC103872038, LOC103863713, LOC103866857, LOC103864635, LOC103860892, LOC103848763, LOC103857556, LOC103861753, LOC103831693, LOC103869757, LOC103849196, LOC103843891, LOC103865835, LOC103853624, LOC103835588, LOC103838072, LOC103869941, LOC103869782, LOC103845380, LOC103839071, LOC103867877, LOC103854170, LOC103858014,
LOC103863527, LOC103869884, LOC103849269, LOC103835252, LOC103865457, LOC103830012, LOC103868581, LOC103859990, LOC103842126, LOC103867071, LOC103842297, LOC103874144, LOC103853962, LOC103837948, LOC103849809, LOC103864665, LOC103854078, LOC103851526, LOC103845710, LOC103854100, LOC103861934, LOC103865327, LOC103870586, LOC103831019, LOC103867358,
TRNAL-UAA, LOC103838234, LOC103845250, LOC103837503, LOC103872261, LOC103861714, LOC103872124, LOC103835761, LOC103832092, LOC103869456, LOC103843692, LOC103848521, LOC103838681, LOC103833537, LOC103836268, LOC103850098, LOC103868057, LOC103842355, LOC103860260, LOC103844323, LOC103850606, LOC103848295, LOC103828592, LOC103870607, LOC103833166,
LOC103855314, LOC103863017, LOC103870706, LOC103873310, LOC103834253, LOC103844532, LOC103840711, LOC103861743, LOC103861149, LOC103829855, LOC103871833, LOC103850315, LOC103844178, LOC103867103, LOC103871564, LOC103830052, LOC103832200, LOC103850460, LOC103856891, LOC103855893, LOC103848874, LOC103831007, LOC103845335, LOC103869394, LOC103873716,
LOC103875220, LOC103854849, LOC103831112, LOC103846034, LOC103863221, LOC103841628, LOC103830372, LOC103870305, LOC103839578, LOC103845554, LOC103840048, LOC103842207, LOC103830233, LOC103844986, LOC103837442, LOC103874021, LOC103872950, LOC103875178, LOC103836038, LOC103862393, LOC103833431, LOC103833726, LOC103858470, LOC103835800, LOC103853090,
LOC103835013, LOC103851268, LOC103857669, LOC103856577, LOC103868890, LOC103844080, LOC103847337, LOC103856959, LOC103833371, LOC103871701, LOC103854347, LOC103855393, LOC103844287, LOC103841861, LOC103828260, LOC103864741, LOC103849691, LOC103855911, LOC103842696, LOC103838273, LOC103831803, LOC103841998, LOC103855390, LOC103848330, LOC103842315,
LOC103864666, LOC103831993, LOC103850721, LOC103858071, LOC103861382, LOC103861490, LOC103841130, LOC103862262, LOC103872697, LOC103873174, LOC103831153, LOC103851464, LOC103831683, LOC103872985, LOC103835209, LOC103855450, LOC103867181, LOC103841764, LOC103850875, LOC103868684, LOC103835935, LOC103840482, LOC103851524, LOC103845732, LOC103859432,
LOC103829841, LOC103873049, LOC103845425, LOC103860415, LOC103847173, LOC103841843, LOC103867324, LOC103833633, LOC103871446, LOC103856912, LOC103836092, LOC103867940, LOC103835470, LOC103834611, LOC103833194, LOC103859391, LOC103833161, LOC103838669, LOC103862456, LOC103831639, LOC103855926, LOC103828105, LOC103860182, LOC103859113, LOC103866334,
LOC103838909, LOC103865091, LOC103835390, LOC103830723, LOC103856511, LOC103873653, LOC103847581, LOC103850450, LOC103862482, LOC103848308, LOC103840406, LOC103837672, LOC103861113, LOC103872126, LOC103837776, LOC103841665, LOC103830031, LOC103840091, LOC103842774, LOC103834759, LOC103836607, LOC103845760, LOC103844839, LOC103837238, LOC103844675,
LOC103873367, LOC103854633, LOC103832425, LOC103865428, LOC103865340, LOC103869119, LOC103856098, LOC103874378, LOC103864329, LOC103848183, LOC103855514, LOC103855462, LOC103872936, LOC103848687, LOC103867973, LOC103842357, LOC103839127, LOC103858075, LOC103872266, LOC103842281, LOC103834746, LOC103842740, LOC103842203, LOC103862583, LOC103843560,
LOC103862720, LOC103861854, LOC103830856, LOC103862497, LOC103862299, LOC103851333, LOC103834299, LOC103871191, LOC103841176, LOC103846159, LOC103864264, LOC103853229, LOC103867321, LOC103843858, LOC103846300, LOC103836403, LOC103840828, LOC103843447, LOC103861216, LOC103846208, LOC103845822, LOC103863341, LOC103854273, LOC103869547, LOC103850436,
LOC103838221, LOC103838936, LOC103874944, LOC103831950, LOC103862165, LOC103870581, LOC103842981, LOC103836632, LOC103841949, LOC103857116, LOC103854616, LOC103834214, LOC103832244, LOC103836177, LOC103249158, LOC103874630, LOC103838537, LOC103861612, LOC103846914, LOC103869273, LOC103860402, LOC103837217, LOC103854010, LOC103875014, LOC103829063,
LOC103866576, LOC103867599, LOC103848448, LOC103862844, LOC103849788, LOC103874255, LOC103844353, LOC103846022, LOC103856395, LOC103852551, LOC103865907, LOC103862921, LOC103855019, LOC103833699, LOC103871417, LOC103868440, LOC103866761, LOC103858945, LOC103861554, LOC103859959, LOC103871426, LOC103834528, LOC103874992, LOC103858372, LOC103869740,
LOC103844873, LOC103832354, LOC103853551, LOC103862206, LOC103845189, LOC103830632, LOC103860224, LOC103835480, LOC103870986, LOC103864866, LOC103870427, LOC103874699, LOC103828928, LOC103827806, LOC103867464, LOC103850733, LOC103835352, LOC103839029, LOC103846283, LOC103853936, LOC103837818, LOC103841396, LOC103832457, LOC103869046, LOC103846403,
LOC103869683, LOC103866946, TRNAG-CCC, LOC103858270, LOC103835235, LOC103840715, LOC103835830, LOC103858926, LOC103867518, LOC103847001, LOC103829119, LOC103867060, LOC103837936, LOC103866326, LOC103874199, LOC103852034, LOC103838294, LOC103843811, LOC103862717, LOC103859299, LOC103859887, LOC103870415, LOC103874339, LOC103835968, LOC103851300,
LOC103866692, LOC103867792, LOC103841515, LOC103868307, LOC103841896, LOC103870809, LOC103864015, LOC103874210, MIR167A, LOC103833011, LOC103846802, LOC103869698, LOC103836983, LOC103863629, LOC103864129, LOC103848774, LOC103874137, LOC103841586, LOC103870310, LOC103847350, LOC103853978, LOC103843827, LOC103874830, LOC103864854, LOC103853259
